A KEGG organism pathway
Organism: Edwardsiella anguillarum (Prokaryotes > Bacteria > Enterobacteria > Edwardsiella)
Genes are placed on KEGG's reference pathway by orthology. The organism may not use every step.

Reactions
- Hydrogen selenide => Selenophosphoric acid. ATP + Hydrogen selenide + H2O <=> AMP + Selenophosphoric acid + Orthophosphate (R03595, EC 2.7.9.3). Catalysed by selenide, water dikinase: selD (ETEE_3495).
- L-Seryl-tRNA(Sec) + Selenophosphoric acid => L-Selenocysteinyl-tRNA(Sec). L-Seryl-tRNA(Sec) + Selenophosphoric acid <=> L-Selenocysteinyl-tRNA(Sec) + Orthophosphate (R08219, EC 2.9.1.1). Catalysed by L-seryl-tRNA(Ser) seleniumtransferase: selA (ETEE_1310).
- Se-Methyl-L-selenocysteine => Methaneselenol. Se-Methyl-L-selenocysteine + H2O <=> Pyruvate + Ammonia + Methaneselenol (R09366, EC 4.4.1.1). Catalysed by cystathionine gamma-lyase: ETEE_4005.
- L-Selenocysteine => L-Selenocystathionine. O-Phosphorylhomoserine + L-Selenocysteine <=> L-Selenocystathionine + Orthophosphate (R04944, EC 2.5.1.48). Catalysed by cystathionine gamma-synthase: metB (ETEE_1647).
- L-Selenocystathionine => Selenohomocysteine. L-Selenocystathionine + H2O <=> Selenohomocysteine + Ammonia + Pyruvate (R04941, EC 4.4.1.13). Catalysed by cysteine-S-conjugate beta-lyase: metC (ETEE_3609), metC (ETEE_3159); cysteine-S-conjugate beta-lyase: patB (ETEE_3426).
- Selenohomocysteine => L-Selenomethionine. Selenohomocysteine + 5-Methyltetrahydropteroyltri-L-glutamate <=> L-Selenomethionine + Tetrahydropteroyltri-L-glutamate (R09365, EC 2.1.1.13, 2.1.1.14). Catalysed by 5-methyltetrahydrofolate--homocysteine methyltransferase: metH (ETEE_1960); 5-methyltetrahydropteroyltriglutamate--homocysteine methyltransferase: metE (ETEE_1903).
- L-Selenomethionine => Methaneselenol. L-Selenomethionine + H2O <=> Methaneselenol + Ammonia + 2-Oxobutanoate (R04770, EC 4.4.1.1). Catalysed by cystathionine gamma-lyase: ETEE_4005.
- L-Selenomethionine => Selenomethionyl-tRNA(Met). ATP + L-Selenomethionine + tRNA(Met) <=> AMP + Diphosphate + Selenomethionyl-tRNA(Met) (R04773, EC 6.1.1.10). Catalysed by methionyl-tRNA synthetase: metG (ETEE_3129).
- L-Selenocysteine => L-Selenocystathionine. O-Succinyl-L-homoserine + L-Selenocysteine <=> L-Selenocystathionine + Succinate (R04946, EC 2.5.1.48). Catalysed by cystathionine gamma-synthase: metB.
- Selenate => Selenite. Selenite + H2O + Ferricytochrome c <=> Selenate + Ferrocytochrome c (R07229, EC 1.97.1.9). Catalysed by putative selenate reductase: ygfK (ETEE_1398); putative selenate reductase molybdopterin-binding subunit: xdhD (ETEE_1395); putative selenate reductase FAD-binding subunit: ygfM (ETEE_1396).
- Selenite => Hydrogen selenide. Hydrogen selenide + 3 NADP+ + 3 H2O <=> Selenite + 3 NADPH + 5 H+ (R03596, EC 1.8.1.9). Catalysed by thioredoxin reductase (NADPH): trxB (ETEE_0195).
- Methylselenic acid => Methaneselenol. 2 NADPH + 2 H+ + Methylselenic acid <=> 2 NADP+ + 2 H2O + Methaneselenol (R09372, EC 1.8.1.9). Catalysed by thioredoxin reductase (NADPH): trxB.

Name of this pathway: Selenocompound metabolism - Edwardsiella anguillarum
KEGG pathway ete00450
Class: Metabolism > Metabolism of other amino acids
